# Citrate cycle (TCA cycle) - Apis laboriosa (Himalayan honeybee)
KEGG pathway alab00020
Organism: Apis laboriosa (Himalayan honeybee) (Eukaryotes > Animals > Insects > Hymenoptera)
The steps and any description are KEGG's general ones. This genome's genes are matched to them by orthology.
Class: Metabolism > Carbohydrate metabolism

The citrate cycle (TCA cycle, Krebs cycle) is an important aerobic pathway for the final steps of the oxidation of carbohydrates and fatty acids. The cycle starts with acetyl-CoA, the activated form of acetate, derived from glycolysis and pyruvate oxidation for carbohydrates and from beta oxidation of fatty acids. The two-carbon acetyl group in acetyl-CoA is transferred to the four-carbon compound of oxaloacetate to form the six-carbon compound of citrate. In a series of reactions two carbons in citrate are oxidized to CO2 and the reaction pathway supplies NADH for use in the oxidative phosphorylation and other metabolic processes. The pathway also supplies important precursor metabolites including 2-oxoglutarate. At the end of the cycle the remaining four-carbon part is transformed back to oxaloacetate. According to the genome sequence data, many organisms seem to lack genes for the full cycle, but contain genes for specific segments.

## Citrate cycle (TCA cycle, Krebs cycle) (module M00009, complete in this genome)
(1) Acetyl-CoA + Oxaloacetate <=> Citrate. Citrate + CoA <=> Acetyl-CoA + H2O + Oxaloacetate (R00351, EC 2.3.3.1). Catalysed by citrate synthase: 122714116, kdn (122720833).
(2) Citrate <=> Isocitrate. Citrate <=> cis-Aconitate + H2O (R01325, EC 4.2.1.3). Catalysed by aconitate hydratase: 122713944, 122719437. Then: Isocitrate <=> cis-Aconitate + H2O (R01900, EC 4.2.1.3). Catalysed by aconitate hydratase: 122713944, 122719437. Alternatively: Citrate <=> Isocitrate (R01324, EC 4.2.1.3). Catalysed by aconitate hydratase: 122713944, 122719437.
(3) Isocitrate => 2-Oxoglutarate. Isocitrate + NADP+ <=> Oxalosuccinate + NADPH + H+ (R01899, EC 1.1.1.42). Catalysed by isocitrate dehydrogenase: Idh (122717847). Then: Oxalosuccinate <=> 2-Oxoglutarate + CO2 (R00268, EC 1.1.1.42). Catalysed by isocitrate dehydrogenase: Idh. Alternatively: Isocitrate + NADP+ <=> 2-Oxoglutarate + CO2 + NADPH + H+ (R00267, EC 1.1.1.42). Catalysed by isocitrate dehydrogenase: Idh. Alternatively: Isocitrate + NAD+ <=> 2-Oxoglutarate + CO2 + NADH + H+ (R00709, EC 1.1.1.41). Catalysed by isocitrate dehydrogenase (NAD+): Idh3b (122718397), Idh3a (122719138), Idh3g (122720901).
(4) 2-Oxoglutarate + Enzyme N6-(lipoyl)lysine => [Dihydrolipoyllysine-residue succinyltransferase] S-succinyldihydrolipoyllysine. 2-Oxoglutarate + Thiamin diphosphate <=> 3-Carboxy-1-hydroxypropyl-ThPP + CO2 (R00621, EC 1.2.4.2). Catalysed by 2-oxoglutarate dehydrogenase E1 component: Nc73EF (122712050), 122713489. Then: 3-Carboxy-1-hydroxypropyl-ThPP + Enzyme N6-(lipoyl)lysine <=> [Dihydrolipoyllysine-residue succinyltransferase] S-succinyldihydrolipoyllysine + Thiamin diphosphate (R03316, EC 1.2.4.2). Catalysed by 2-oxoglutarate dehydrogenase E1 component: Nc73EF, 122713489. Alternatively: 2-Oxoglutarate + Enzyme N6-(lipoyl)lysine <=> [Dihydrolipoyllysine-residue succinyltransferase] S-succinyldihydrolipoyllysine + CO2 (R01700, EC 1.2.4.2). Catalysed by 2-oxoglutarate dehydrogenase E1 component: Nc73EF, 122713489.
(5) [Dihydrolipoyllysine-residue succinyltransferase] S-succinyldihydrolipoyllysine <=> Succinyl-CoA + Enzyme N6-(dihydrolipoyl)lysine. Succinyl-CoA + Enzyme N6-(dihydrolipoyl)lysine <=> CoA + [Dihydrolipoyllysine-residue succinyltransferase] S-succinyldihydrolipoyllysine (R02570, EC 2.3.1.61). Catalysed by 2-oxoglutarate dehydrogenase E2 component (dihydrolipoamide succinyltransferase): 122714801.
(6) Enzyme N6-(dihydrolipoyl)lysine <=> Enzyme N6-(lipoyl)lysine. Enzyme N6-(dihydrolipoyl)lysine + NAD+ <=> Enzyme N6-(lipoyl)lysine + NADH + H+ (R07618, EC 1.8.1.4). Catalysed by dihydrolipoyl dehydrogenase: 122711768, 122711857.
(7) Succinyl-CoA <=> Succinate. GTP + Succinate + CoA <=> GDP + Orthophosphate + Succinyl-CoA (R00432, EC 6.2.1.4). Catalysed by succinyl-CoA synthetase alpha subunit: Scsalpha1 (122720311); succinyl-CoA synthetase beta subunit: 122713926, ScsbetaA (122713955), ScsbetaG (122719905). Alternatively: ITP + Succinate + CoA <=> IDP + Orthophosphate + Succinyl-CoA (R00727, EC 6.2.1.4). Catalysed by succinyl-CoA synthetase alpha subunit: Scsalpha1; succinyl-CoA synthetase beta subunit: 122713926, ScsbetaA, ScsbetaG.
(8) Succinate <=> Fumarate. Quinone + Succinate <=> Hydroquinone + Fumarate (R02164, EC 1.3.5.1). Catalysed by succinate dehydrogenase (ubiquinone) flavoprotein subunit: SdhA (122721123), 122721140; succinate dehydrogenase (ubiquinone) iron-sulfur subunit: SdhB (122712239), 122720538; succinate dehydrogenase (ubiquinone) cytochrome b560 subunit: 122711200; succinate dehydrogenase (ubiquinone) membrane anchor subunit: SdhD (122713114).
(9) Fumarate <=> (S)-Malate. (S)-Malate <=> Fumarate + H2O (R01082, EC 4.2.1.2). Catalysed by fumarate hydratase, class II: 122711954.
(10) (S)-Malate <=> Oxaloacetate. (S)-Malate + NAD+ <=> Oxaloacetate + NADH + H+ (R00342, EC 1.1.1.37). Catalysed by malate dehydrogenase: 122711436, Mdh1 (122720043); malate dehydrogenase: Mdh2 (122710922), 122714110, 122714384.

## Pyruvate oxidation, pyruvate => acetyl-CoA (module M00307, complete in this genome)
(1) Pyruvate + Thiamin diphosphate => 2-(alpha-Hydroxyethyl)thiamine diphosphate. Pyruvate + Thiamin diphosphate <=> 2-(alpha-Hydroxyethyl)thiamine diphosphate + CO2 (R00014, EC 1.2.4.1). Catalysed by pyruvate dehydrogenase E1 component subunit alpha: 122710782, 122713463; pyruvate dehydrogenase E1 component subunit beta: 122718458, Pdhb (122718899).
(2) 2-(alpha-Hydroxyethyl)thiamine diphosphate + Enzyme N6-(lipoyl)lysine <=> [Dihydrolipoyllysine-residue acetyltransferase] S-acetyldihydrolipoyllysine + Thiamin diphosphate (R03270, EC 1.2.4.1). Catalysed by pyruvate dehydrogenase E1 component subunit alpha: 122710782, 122713463; pyruvate dehydrogenase E1 component subunit beta: 122718458, Pdhb.
(3) [Dihydrolipoyllysine-residue acetyltransferase] S-acetyldihydrolipoyllysine <=> Acetyl-CoA + Enzyme N6-(dihydrolipoyl)lysine. Acetyl-CoA + Enzyme N6-(dihydrolipoyl)lysine <=> CoA + [Dihydrolipoyllysine-residue acetyltransferase] S-acetyldihydrolipoyllysine (R02569, EC 2.3.1.12). Catalysed by pyruvate dehydrogenase E2 component (dihydrolipoyllysine-residue acetyltransferase): muc (122717849), 122718794.
* Alternative to steps 1-3: Pyruvate => Acetyl-CoA. Pyruvate + CoA + NAD+ <=> Acetyl-CoA + CO2 + NADH + H+ (R00209, EC 1.2.1.104). Catalysed by pyruvate dehydrogenase E1 component subunit alpha: 122710782, 122713463; pyruvate dehydrogenase E1 component subunit beta: 122718458, Pdhb; dihydrolipoyl dehydrogenase: 122711768, 122711857; pyruvate dehydrogenase E2 component (dihydrolipoyllysine-residue acetyltransferase): muc, 122718794.
(4) Enzyme N6-(dihydrolipoyl)lysine <=> Enzyme N6-(lipoyl)lysine. Reaction R07618 (122711768, 122711857), as in step 6 of module M00009.

## Further reactions
* Acetyl-CoA + Oxaloacetate <=> Citrate. ATP + Citrate + CoA <=> ADP + Orthophosphate + Acetyl-CoA + Oxaloacetate (R00352, EC 2.3.3.8). Catalysed by ATP citrate (pro-S)-lyase: ATPCL (122711357).
* Oxaloacetate => Phosphoenolpyruvate. GTP + Oxaloacetate <=> GDP + Phosphoenolpyruvate + CO2 (R00431, EC 4.1.1.32). Catalysed by phosphoenolpyruvate carboxykinase (GTP): 122712699.
* Oxaloacetate => Phosphoenolpyruvate. ITP + Oxaloacetate <=> IDP + Phosphoenolpyruvate + CO2 (R00726, EC 4.1.1.32). Catalysed by phosphoenolpyruvate carboxykinase (GTP): 122712699.
* Pyruvate => Oxaloacetate. ATP + Pyruvate + HCO3- <=> ADP + Orthophosphate + Oxaloacetate (R00344, EC 6.4.1.1). Catalysed by pyruvate carboxylase: PCB (122712193).

## Compounds on the reference map, across all species
Pyruvate; Acetyl-CoA; 2-Oxoglutarate; Oxaloacetate; Succinate; Thiamin diphosphate; Phosphoenolpyruvate; Succinyl-CoA; Fumarate; (S)-Malate; Citrate; Isocitrate; cis-Aconitate; 2-(alpha-Hydroxyethyl)thiamine diphosphate; Oxalosuccinate; 3-Carboxy-1-hydroxypropyl-ThPP; Enzyme N6-(lipoyl)lysine; Enzyme N6-(dihydrolipoyl)lysine; [Dihydrolipoyllysine-residue succinyltransferase] S-succinyldihydrolipoyllysine; [Dihydrolipoyllysine-residue acetyltransferase] S-acetyldihydrolipoyllysine

## Modules complete in this genome
* Citrate cycle, first carbon oxidation, oxaloacetate => 2-oxoglutarate (M00010)
* Citrate cycle, second carbon oxidation, 2-oxoglutarate => oxaloacetate (M00011)
* Gluconeogenesis, oxaloacetate => fructose-6P (M00003)
* Citrate cycle (TCA cycle, Krebs cycle) (M00009)
* Pyruvate oxidation, pyruvate => acetyl-CoA (M00307)

## Related pathways
* Glycolysis / Gluconeogenesis; Ascorbate and aldarate metabolism; Fatty acid biosynthesis; Fatty acid elongation; Fatty acid degradation; Oxidative phosphorylation; Arginine biosynthesis; Alanine, aspartate and glutamate metabolism; Valine, leucine and isoleucine degradation; Tyrosine metabolism; D-Amino acid metabolism; Glyoxylate and dicarboxylate metabolism
